# Arginine biosynthesis - Magnetospirillum sp. XM-1
KEGG pathway magx00220
Organism: Magnetospirillum sp. XM-1 (Prokaryotes > Bacteria > Alphaproteobacteria > Magnetospirillum)
The steps and any description are KEGG's general ones. This genome's genes are matched to them by orthology.
Class: Metabolism > Amino acid metabolism

[Ornithine biosynthesis, glutamate => ornithine (module M00028, complete in this genome)]
Step 1: L-Glutamate => N-Acetyl-L-glutamate. Acetyl-CoA + L-Glutamate <=> CoA + N-Acetyl-L-glutamate (R00259, EC 2.3.1.1). Catalysed by glutamate N-acetyltransferase / amino-acid N-acetyltransferase: argJ (XM1_0167).
Step 2: N-Acetyl-L-glutamate => N-Acetyl-L-glutamate 5-phosphate. ATP + N-Acetyl-L-glutamate <=> ADP + N-Acetyl-L-glutamate 5-phosphate (R02649, EC 2.7.2.8). Catalysed by acetylglutamate kinase: argB (XM1_0682).
Step 3: N-Acetyl-L-glutamate 5-phosphate => N-Acetyl-L-glutamate 5-semialdehyde. N-Acetyl-L-glutamate 5-semialdehyde + Orthophosphate + NADP+ <=> N-Acetyl-L-glutamate 5-phosphate + NADPH + H+ (R03443, EC 1.2.1.38). Catalysed by N-acetyl-gamma-glutamyl-phosphate reductase: XM1_3631.
Step 4: N-Acetyl-L-glutamate 5-semialdehyde => N-Acetylornithine. N-Acetylornithine + 2-Oxoglutarate <=> N-Acetyl-L-glutamate 5-semialdehyde + L-Glutamate (R02283, EC 2.6.1.11). Catalysed by acetylornithine/N-succinyldiaminopimelate aminotransferase: astC (XM1_1244).
Step 5: N-Acetylornithine => L-Ornithine. N-Acetylornithine + H2O <=> Acetate + L-Ornithine (R00669, EC 3.5.1.16). Catalysed by acetylornithine deacetylase: XM1_3262. Alternatively: N-Acetylornithine + L-Glutamate <=> L-Ornithine + N-Acetyl-L-glutamate (R02282, EC 2.3.1.35). Catalysed by glutamate N-acetyltransferase / amino-acid N-acetyltransferase: argJ.

[Arginine biosynthesis, ornithine => arginine (module M00844, complete in this genome)]
Step 1: Carbamoyl phosphate + L-Ornithine => L-Citrulline. Carbamoyl phosphate + L-Ornithine <=> Orthophosphate + L-Citrulline (R01398, EC 2.1.3.3). Catalysed by ornithine carbamoyltransferase: argF (XM1_1245).
Step 2: L-Citrulline + L-Aspartate => N-(L-Arginino)succinate. ATP + L-Citrulline + L-Aspartate <=> AMP + Diphosphate + N-(L-Arginino)succinate (R01954, EC 6.3.4.5). Catalysed by argininosuccinate synthase: argG (XM1_1342).
Step 3: N-(L-Arginino)succinate => L-Arginine + Fumarate. N-(L-Arginino)succinate <=> Fumarate + L-Arginine (R01086, EC 4.3.2.1). Catalysed by argininosuccinate lyase: argH (XM1_0787).

[Ornithine-ammonia cycle (module M00978, partly present)]
Step 1: Ammonia => L-Glutamine. ATP + L-Glutamate + Ammonia <=> ADP + Orthophosphate + L-Glutamine (R00253, EC 6.3.1.2). Catalysed by glutamine synthetase: glnA (XM1_4706).
Step 2: L-Glutamine => Carbamoyl phosphate. 2 ATP + L-Glutamine + HCO3- + H2O <=> 2 ADP + Orthophosphate + L-Glutamate + Carbamoyl phosphate (R00575, EC 6.3.5.5). Catalysed by carbamoyl-phosphate synthase large subunit: XM1_0959, carB (XM1_4693); carbamoyl-phosphate synthase small subunit: carA (XM1_4694).
Step 3: Carbamoyl phosphate => L-Citrulline. Reaction R01398 (argF), as in step 1 of module M00844.
Step 4: L-Citrulline => N-(L-Arginino)succinate. Reaction R01954 (argG), as in step 2 of module M00844.
Step 5: N-(L-Arginino)succinate => L-Arginine. Reaction R01086 (argH), as in step 3 of module M00844.
Step 6: L-Arginine => CO2 + Ammonia. Reaction R13308. No gene is listed for this step.

[Further reactions]
* N-Acetyl-L-citrulline => L-Citrulline. N-Acetyl-L-citrulline + H2O <=> Acetate + L-Citrulline (R09107, EC 3.5.1.16). Catalysed by acetylornithine deacetylase: XM1_3262.
* L-Arginine => L-Ornithine + Urea. L-Arginine + H2O <=> L-Ornithine + Urea (R00551, EC 3.5.3.1). Catalysed by arginase: rocF (XM1_3178).
* L-Glutamate <=> Ammonia. L-Glutamate + NAD+ + H2O <=> 2-Oxoglutarate + Ammonia + NADH + H+ (R00243, EC 1.4.1.2). Catalysed by glutamate dehydrogenase: gdhB (XM1_0880).
* L-Glutamate <=> Ammonia. L-Glutamate + NADP+ + H2O <=> 2-Oxoglutarate + Ammonia + NADPH + H+ (R00248, EC 1.4.1.4). Catalysed by glutamate dehydrogenase (NADP+): gdhA (XM1_2542).
* L-Glutamine => Ammonia. L-Glutamine + H2O <=> L-Glutamate + Ammonia (R00256, EC 3.5.1.2, 6.3.5.5). Catalysed by carbamoyl-phosphate synthase large subunit: XM1_0959, carB; carbamoyl-phosphate synthase small subunit: carA; phosphoribosylformylglycinamidine synthase subunit PurQ / glutaminase: purQ (XM1_2875).
* 2-Oxoglutarate => L-Glutamate. L-Aspartate + 2-Oxoglutarate <=> Oxaloacetate + L-Glutamate (R00355, EC 2.6.1.1). Catalysed by aspartate aminotransferase: aatA (XM1_0116).

[Modules complete in this genome]
* Ornithine biosynthesis, glutamate => ornithine (M00028)
* Arginine biosynthesis, ornithine => arginine (M00844)
